# Carbapenem biosynthesis - Ralstonia insidiosa
KEGG pathway rin00332
Organism: Ralstonia insidiosa (Prokaryotes > Bacteria > Betaproteobacteria > Ralstonia)
Genes are placed on KEGG's reference pathway by orthology. The organism may not use every step.
Class: Metabolism > Biosynthesis of other secondary metabolites

Reactions:
- L-Glutamate => L-Glutamyl 5-phosphate. ATP + L-Glutamate <=> ADP + L-Glutamyl 5-phosphate (R00239, EC 2.7.2.11). Catalysed by glutamate 5-kinase: proB (ACS15_3115).
- L-Glutamyl 5-phosphate => L-Glutamate 5-semialdehyde. L-Glutamate 5-semialdehyde + Orthophosphate + NADP+ <=> L-Glutamyl 5-phosphate + NADPH + H+ (R03313, EC 1.2.1.41). Catalysed by glutamate-5-semialdehyde dehydrogenase: proA (ACS15_3022).
